Organism: Catellatospora methionotrophica. Proteins placed by automatic annotation (unreviewed entries).

Other members. Genes: lspA (Cme02nite_53570, A0A8J3LQJ0), lspA (Cme02nite_12790, A0A8J3PDD0)

Pathway: lipoprotein biosynthesis (signal peptide cleavage) (protein modification) in Catellatospora methionotrophica.
